UDP-alpha-D-xylose biosynthesis in Gemmata obscuriglobus

Class: Nucleotide-sugar biosynthesis. Proteins placed by automatic annotation (unreviewed entries).

Other members. Genes: C1280_32100 (A0A2Z3H5Z9)
